A KEGG organism pathway
Organism: Daktulosphaira vitifoliae (grape phylloxera) (Eukaryotes > Animals > Insects > other Insecta)
Derived from the reference map by orthology, which does not show that the pathway is active here.

Interactions and regulation (reference wiring, genes placed by orthology):
- Key: -> activation, -| inhibition, => induced expression, =| repressed expression, --- binding, -+- dissociation, ..> indirect effect, -/- lost interaction, ... state change.
- Rab5 --- Pi3K59F
- the complex of Dhc64C group (Dhc64C, btv, sw, Dlic, 126909759 [DYNC1I], 126894124 [DYNC1LI]) + Rab7 --- the complex of 126895218 [TUBA] group (126895218 [TUBA], 126895603 [TUBA], 126897001 [TUBA], 126898930 [TUBA], 126900206 [TUBA], 126908615 [TUBA], 126908617 [TUBA]) + 126893722 [TUBB] group (126893722 [TUBB], 126898001 [TUBB], 126898664 [TUBB], 126899977 [TUBB], 126907767 [TUBB], 126908609 [TUBB])
- 126895218 [TUBA] group --- 126893722 [TUBB] group

Genes:
- 126904611: syntaxin-7-like isoform X1 [K08488]
- 126893968: actin-5C [K05692]
- 126903113: actin, muscle [K05692]
- 126907999: actin-42A-like isoform X1 [K05692]
- shi (126901063): dynamin isoform X1 [K01528; EC 3.6.5.5]
- 126901360: syntaxin-18-like [K08492]
- 126909056: syntaxin-18-like [K08492]
- Sec22 (126898095): vesicle-trafficking protein SEC22b [K08517]
- Pi3K92E (126903580): phosphatidylinositol 4,5-bisphosphate 3-kinase catalytic subunit delta isoform [K00922; EC 2.7.1.153]
- 126899529: phosphatidylinositol 3-kinase regulatory subunit gamma-like isoform X1 [K02649]
- 126902698: phosphatidylinositol 3-kinase regulatory subunit gamma isoform X1 [K02649]
- Gapvd1 (126907512): GTPase-activating protein and VPS9 domain-containing protein 1 [K27566]
- Rabex-5 (126905517): rab5 GDP/GTP exchange factor isoform X1 [K20131]
- Rab5 (126897523): ras-related protein Rab-5C [K07888]
- Pi3K59F (126902388): phosphatidylinositol 3-kinase catalytic subunit type 3 [K00914; EC 2.7.1.137]
- Hrs (126904837): hepatocyte growth factor-regulated tyrosine kinase substrate [K12182]
- 126894519: V-type proton ATPase catalytic subunit A [K02145; EC 7.1.2.2]
- Vha55 (126900781): V-type proton ATPase subunit B [K02147]
- Vha44 (126903826): V-type proton ATPase subunit C [K02148]
- Vha36-1 (126894045): V-type proton ATPase subunit D [K02149]
- 126897326: V-type proton ATPase subunit E-like [K02150]
- Vha26 (126902466): V-type proton ATPase subunit E [K02150]
- Vha14-1 (126904833): V-type proton ATPase subunit F [K02151]
- Vha13 (126896476): V-type proton ATPase subunit G [K02152]
- 126907099: V-type proton ATPase subunit e 2-like [K02153]
- Vha100-2 (126903770): V-type proton ATPase 116 kDa subunit a1 isoform X1 [K02154]
- Vha100-1 (126906582): V-type proton ATPase 116 kDa subunit a 1 isoform X1 [K02154]
- 126894242: V-type proton ATPase subunit d [K02146]
- 126908926: V-type proton ATPase subunit d [K02146]
- 126909801: V-type proton ATPase subunit d-like [K02146]
- VhaSFD (126910469): V-type proton ATPase subunit H isoform X1 [K02144]
- 126910281: V-type proton ATPase 16 kDa proteolipid subunit c isoform X1 [K02155]
- VhaPPA1-1 (126900178): V-type proton ATPase 21 kDa proteolipid subunit c'' [K03661]
- VhaAC45 (126900352): V-type proton ATPase subunit S1 [K03662]
- Mon1 (126903959): protein SAND [K20195]
- Ccz1 (126901250): vacuolar fusion protein CCZ1 homolog [K27045]
- Rab7 (126895934): ras-related protein rab7 [K07897; EC 3.6.5.2]
- Dhc64C (126908452): dynein heavy chain, cytoplasmic isoform X1 [K10413]
- btv (126897157): cytoplasmic dynein 2 heavy chain 1 isoform X1 [K10414]
- sw (126906191): cytoplasmic dynein 1 intermediate chain isoform X1 [K10415]
- 126909759: cytoplasmic dynein 1 intermediate chain-like [K10415]
- 126894124: cytoplasmic dynein 1 light intermediate chain 2-like [K10416]
- Dlic (126898535): cytoplasmic dynein 1 light intermediate chain 2 isoform X1 [K10416]
- 126896356: cytoplasmic dynein 2 light intermediate chain 1 isoform X1 [K10417]
- 126904223: dynein light chain 1, cytoplasmic [K10418]
- 126900849: dynein light chain roadblock-type 2-like [K10419]
- 126907660: dynein light chain roadblock-type 2-like [K10419]
- 126899917: dynein light chain Tctex-type 1-like [K10420]
- Dlc90F (126902403): dynein light chain Tctex-type 1 [K10420]
- DCTN1-p150 (126901878): dynactin subunit 1 isoform X1 [K04648]
- DCTN2-p50 (126896208): dynactin subunit 2 [K10424]
- 126904129: dynactin subunit 4-like [K10426]
- 126906255: LOW QUALITY PROTEIN: dynactin subunit 4-like [K10426]
- DCTN5-p25 (126902479): dynactin subunit 5 [K10427]
- 126906604: dynactin subunit 6-like isoform X1 [K10428]
- 126906606: dynactin subunit 6-like isoform X1 [K10428]
- Arp1 (126900220): alpha-centractin [K16575]
- Arp10 (126896316): actin-related protein 10 [K16576]
- 126895218: tubulin alpha chain, testis-specific-like [K07374]
- 126895603: tubulin alpha-1 chain [K07374]
- 126897001: tubulin alpha-4 chain-like [K07374]
- 126898930: tubulin alpha-1 chain-like [K07374]
- 126900206: tubulin alpha-1C chain [K07374]
- 126908615: tubulin alpha-2 chain-like [K07374]
- 126908617: tubulin alpha-2 chain-like [K07374]
- 126893722: tubulin beta chain-like [K07375]
- 126898001: tubulin beta-1 chain isoform X1 [K07375]
- 126898664: tubulin beta chain-like [K07375]
- 126899977: tubulin beta-1 chain-like isoform X1 [K07375]
- 126907767: tubulin beta-6 chain-like [K07375]
- 126908609: tubulin beta chain-like [K07375]
- Vps39 (126901023): vam6/Vps39-like protein isoform X1 [K20183]
- Vps11 (126900321): vacuolar protein sorting-associated protein 11 homolog [K20179]
- lt (126896966): vacuolar protein sorting-associated protein 41 homolog [K20184]
- Vps16A (126904670): vacuolar protein sorting-associated protein 16 homolog isoform X1 [K20180]
- dor (126905673): vacuolar protein sorting-associated protein 18 homolog [K20181]
- car (126897414): vacuolar protein sorting-associated protein 33A [K20182]
- fab1 (126904598): 1-phosphatidylinositol 3-phosphate 5-kinase [K00921; EC 2.7.1.150]
- Nos (126897071): nitric oxide synthase, salivary gland isoform X1 [K13240; EC 1.14.13.39]
- 126894260: procathepsin L [K01365; EC 3.4.22.15]
- CtsB (126896435): cathepsin B [K01363; EC 3.4.22.1]
- 126897367: cathepsin B-like cysteine proteinase 2 [K01363; EC 3.4.22.1]
- 126898178: cathepsin B-like cysteine proteinase 6 [K01363; EC 3.4.22.1]
- 126898195: cathepsin B-like cysteine proteinase 6 [K01363; EC 3.4.22.1]
- 126899574: cathepsin B-like [K01363; EC 3.4.22.1]
- 126899669: cathepsin B-like cysteine proteinase 3 [K01363; EC 3.4.22.1]
- 126899820: cathepsin B-like [K01363; EC 3.4.22.1]
- 126899983: cathepsin B-like [K01363; EC 3.4.22.1]
- 126899984: cathepsin B-like [K01363; EC 3.4.22.1]
- 126899985: cathepsin B-like isoform X1 [K01363; EC 3.4.22.1]
- 126899986: cathepsin B-like isoform X1 [K01363; EC 3.4.22.1]
- 126899987: cathepsin B-like [K01363; EC 3.4.22.1]
- 126902487: cathepsin B-like cysteine proteinase 4 [K01363; EC 3.4.22.1]
- 126907450: cathepsin B-like cysteine proteinase 4 [K01363; EC 3.4.22.1]
- 126909067: cathepsin B-like [K01363; EC 3.4.22.1]
- 126896313: uncharacterized protein LOC126896313 [K01379; EC 3.4.23.5]
- 126896798: lysosomal aspartic protease [K01379; EC 3.4.23.5]
- Sec61alpha (126905751): protein transport protein Sec61 subunit alpha [K10956]
- Sec61beta (126899439): protein transport protein Sec61 subunit beta [K09481]
- 126904110: protein transport protein Sec61 subunit gamma [K07342]
- 126900406: calreticulin [K08057]
- 126900714: calnexin-like [K08054]
- mys (126907708): integrin beta-PS isoform X1 [K05719]
- Tsp (126903592): cartilage oligomeric matrix protein [K04659]
- Mtl (126902589): ras-related C3 botulinum toxin substrate 1 [K04392]
- 126904366: ras-like GTP-binding protein RhoL [K04392]
- 126905463: ras-related protein Rac1 [K04392]
- 126906358: ras-like GTP-binding protein RhoL isoform X1 [K04392]
- Rubicon (126898973): run domain Beclin-1-interacting and cysteine-rich domain-containing protein isoform X1 [K19330]
- Atg6 (126908467): beclin-1-like protein [K08334]
- Uvrag (126899909): UV radiation resistance-associated protein [K21249]
- Vps15 (126903081): phosphoinositide 3-kinase regulatory subunit 4 [K08333; EC 2.7.11.1]
- Atg8a (126908607): gamma-aminobutyric acid receptor-associated protein [K08341]
- 126898639: cysteine protease ATG4B-like [K08342; EC 3.4.22.-]
- Atg5 (126895758): autophagy protein 5 [K08339]
- Atg12 (126894777): ubiquitin-like protein ATG12 [K08336]
- 126902989: autophagy-related protein 16-1-like [K17890]
- 126908910: autophagy-related protein 16-like [K17890]
- Atg7 (126904684): ubiquitin-like modifier-activating enzyme ATG7 [K08337]
- Atg3 (126898982): ubiquitin-like-conjugating enzyme ATG3 [K08343]
- 126907284: neuronal synaptobrevin-like [K13504]
- 126907286: synaptobrevin-1-like isoform X1 [K13504]
- Vamp7 (126900050): vesicle-associated membrane protein 7 [K08515]
- 126894170: tetraspanin-9-like [K06497]
- 126898893: CD63 antigen-like isoform X1 [K06497]
- 126901321: CD63 antigen-like [K06497]
- 126905121: aminopeptidase N-like [K11140; EC 3.4.11.2]
- 126906263: aminopeptidase N-like isoform X1 [K11140; EC 3.4.11.2]
- 126907871: aminopeptidase Ey-like [K11140; EC 3.4.11.2]
- 126908410: aminopeptidase N-like [K11140; EC 3.4.11.2]
- 126896150: alkaline phosphatase-like [K01077; EC 3.1.3.1]
- 126903522: alkaline phosphatase-like isoform X1 [K01077; EC 3.1.3.1]
- 126905134: alkaline phosphatase-like [K01077; EC 3.1.3.1]
- 126905135: alkaline phosphatase-like [K01077; EC 3.1.3.1]
- 126905136: alkaline phosphatase-like [K01077; EC 3.1.3.1]
- 126905139: membrane-bound alkaline phosphatase-like [K01077; EC 3.1.3.1]
- 126907104: alkaline phosphatase-like isoform X1 [K01077; EC 3.1.3.1]

The pathway described above: Phagosome - Daktulosphaira vitifoliae (grape phylloxera)
KEGG pathway dvt04145
Class: Cellular Processes > Transport and catabolism

Phagocytosis is the process of taking in relatively large particles by a cell, and is a central mechanism in the tissue remodeling, inflammation, and defense against infectious agents. A phagosome is formed when the specific receptors on the phagocyte surface recognize ligands on the particle surface. After formation, nascent phagosomes progressively acquire digestive characteristics. This maturation of phagosomes involves regulated interaction with the other membrane organelles, including recycling endosomes, late endosomes and lysosomes. The fusion of phagosomes and lysosomes releases toxic products that kill most bacteria and degrade them into fragments. However, some bacteria have strategies to escape the bactericidal mechanisms associated with phagocytosis and survive within host phagocytes.
